D-gluconate degradation in Chloropsis cyanopogon

Class: Carbohydrate acid metabolism. Proteins placed by automatic annotation (unreviewed entries).

Member: gluconokinase (EC 2.7.1.12). Genes: Idnk (CHLCYA_R02612, A0A852BF58)
  D-gluconate + ATP = 6-phospho-D-gluconate + ADP + H(+) [RHEA:19433]
